Guanine degradation in Sphenodon punctatus

Class: Purine metabolism. Proteins placed by automatic annotation (unreviewed entries).

Sub-pathway: xanthine from guanine
Step 1 of 1: guanine deaminase (EC 3.5.4.3). Genes: ENSSPUG00000014481.1 (A0A8D0L9K6)
  guanine + H2O + H(+) = xanthine + NH4(+) [RHEA:14665]
